Organism: Microbacterium schleiferi. Proteins placed by automatic annotation (unreviewed entries).

Sub-pathway: chorismate from D-erythrose 4-phosphate and phosphoenolpyruvate
Step 1 of 7: 3-deoxy-7-phosphoheptulonate synthase (EC 2.5.1.54). Genes: IT882_06110 (A0A7S8MYH7)
  D-erythrose 4-phosphate + phosphoenolpyruvate + H2O = 7-phospho-2-dehydro-3-deoxy-D-arabino-heptonate + phosphate [RHEA:14717]
Step 2 of 7: 3-dehydroquinate synthase (EC 4.2.3.4). Genes: aroB (IT882_07620, A0A7S8RIW9)
  7-phospho-2-dehydro-3-deoxy-D-arabino-heptonate = 3-dehydroquinate + phosphate [RHEA:21968]
Step 5 of 7: shikimate kinase (EC 2.7.1.71). Genes: aroK (IT882_07625, A0A7S8MZA3)
  shikimate + ATP = 3-phosphoshikimate + ADP + H(+) [RHEA:13121]
Step 6 of 7: 3-phosphoshikimate 1-carboxyvinyltransferase (EC 2.5.1.19). Genes: aroA (IT882_03965, A0A7S8MXY0)
  3-phosphoshikimate + phosphoenolpyruvate = 5-O-(1-carboxyvinyl)-3-phosphoshikimate + phosphate [RHEA:21256]

Pathway: chorismate biosynthesis (metabolic intermediate biosynthesis) in Microbacterium schleiferi.
